Detoxification

Organism: Cyanidioschyzon merolae
Source: Plant Reactome R-CME-9613003

Inferred computationally, by protein orthology, from the curated rice pathway; names of forms and residue numbers follow that pathway's proteins.

Part of: Metabolism and regulation
Child pathways:
- Reactive oxygen species (ROS) homeostasis

Members (sub-pathways included) (1): CYME_CMR158C
Oryza sativa Japonica Group genes: RBOHE, RBOHF